Biotin biosynthesis in Longimicrobium terrae

Class: Cofactor biosynthesis. Proteins placed by automatic annotation (unreviewed entries).

Sub-pathway: biotin from 7,8-diaminononanoate
Step 1 of 2: dethiobiotin synthase (EC 6.3.3.3). Genes: bioD (HNQ61_002181, A0A841GXT0)
  (7R,8S)-7,8-diammoniononanoate + CO2 + ATP = (4R,5S)-dethiobiotin + ADP + phosphate + 3 H(+) [RHEA:15805]
  (7R,8S)-8-amino-7-(carboxyamino)nonanoate + ATP = (4R,5S)-dethiobiotin + ADP + phosphate + H(+) [RHEA:63684]
